Organism: Lujinxingia vulgaris. Proteins placed by automatic annotation (unreviewed entries).

Other members. Genes: FRC98_12070 (A0A5C6X499)

Pathway: GMP biosynthesis via salvage pathway (purine metabolism) in Lujinxingia vulgaris.
